MapMan bin: Vesicle trafficking > post-Golgi trafficking > vesicle tethering > RAB-GTPase activation > RAB-GTPase-activating protein (RAB-GAP)
Species: Miscanthus sinensis
Database: MapMan bin assignment (PLAZA 5.0)
Identifier: 22.3.4.2.1
Parent bin: Vesicle trafficking > post-Golgi trafficking > vesicle tethering > RAB-GTPase activation

Genes assigned to this bin (40):
- Misin01G392000
- Misin04G149000
- Misin19G212600
- Misin11G040500
- Misin12G049900
- Misin08G319100
- Misin13G158900
- Misin08G329800
- Misin17G178500
- MisinT388200
- Misin03G282100
- Misin13G174700
- MisinT133700
- Misin02G387200
- Misin17G005800
- Misin18G216500
- Misin01G175900
- Misin07G463300
- Misin08G258800
- Misin06G411600
- Misin07G250900
- Misin03G139700
- Misin06G096100
- Misin05G090600
- Misin06G314100
- Misin16G168200
- Misin05G267600
- Misin02G026300
- MisinT330900
- Misin07G542800
- Misin04G305400
- MisinT028400
- Misin07G241100
- Misin07G330700
- Misin10G094800
- Misin09G119400
- Misin07G535300
- Misin05G346600
- Misin03G239100
- Misin05G378800
